Riboflavin/FAD biosynthesis in Aquifex aeolicus VF5

Genome GCF_000008625.1 (Aquificota); 7 of 12 orthologous groups present.

- ribA, GTP cyclohydrolase II (COG0807; EC 3.5.4.25): AQ_RS01410 (WP_010880177.1, 406 aa)
- RibD1, Diaminohydroxyphosphoribosylaminopyrimidine deaminase (COG0117; EC 3.5.4.26): AQ_RS00575 (WP_010880032.1, 356 aa)
- RibD2, 5-amino-6-(5-phosphoribosylamino)uracil reductase (COG1985; EC 1.1.1.193): AQ_RS00575 (WP_010880032.1, 356 aa), AQ_RS01785 (WP_010880245.1, 224 aa)
- RibB, 3,4-dihydroxy-2-butanone 4-phosphate synthase (COG0108; EC 4.1.99.12): AQ_RS01410 (WP_010880177.1, 406 aa)
- RibE, 6,7-dimethyl-8-ribityllumazine synthase (COG0054; EC 2.5.1.78): AQ_RS00545 (WP_010880027.1, 154 aa)
- RibC, Riboflavin synthase (COG0307; EC 2.5.1.9): AQ_RS06650 (WP_010881107.1, 207 aa)
- RibF1, FAD synthase (COG0196; EC 2.7.7.2): AQ_RS00580 (WP_010880033.1, 314 aa)
Not found in this genome: gch3 (COG2429), ArfB (COG1402), RibCA (COG1731), RifK (COG1339), RibL (COG0615)
